Organism: Helicobacter pullorum MIT 98-5489. Proteins placed by automatic annotation (unreviewed entries).

Member: 7-cyano-7-deazaguanine synthase (EC 6.3.4.20). Genes: queC (HPMG_00978, C5EZS7)
  7-carboxy-7-carbaguanine + NH4(+) + 2 ATP = 7-cyano-7-carbaguanine + 2 AMP + 2 diphosphate + 2 H(+) [RHEA:27982]

Pathway: 7-cyano-7-deazaguanine biosynthesis (purine metabolism) in Helicobacter pullorum MIT 98-5489.
